MapMan bin: Protein homeostasis > proteolysis > metallopeptidase activities > aminopeptidase activities > M24-class methionyl aminopeptidase (MAP2)
Species: Medicago truncatula
Database: MapMan bin assignment (PLAZA 5.0)
Identifier: 19.4.5.6.2
Parent bin: Protein homeostasis > proteolysis > metallopeptidase activities > aminopeptidase activities

Genes assigned to this bin (2):
- Medtr4g109100
- Medtr1g105940
